AMP biosynthesis via de novo pathway in Candidatus Kinetoplastidibacterium crithidiae TCC036E

Class: Purine metabolism. Proteins placed by automatic annotation (unreviewed entries).

Sub-pathway: AMP from IMP
Step 1 of 2: adenylosuccinate synthase (EC 6.3.4.4). Genes: purA (CDEE_0658, M1LWT2)
  IMP + L-aspartate + GTP = N(6)-(1,2-dicarboxyethyl)-AMP + GDP + phosphate + 2 H(+) [RHEA:15753]
Step 2 of 2: adenylosuccinate lyase (EC 4.3.2.2). Genes: CDEE_0628 (M1L4M4)
  (2S)-2-[5-amino-1-(5-phospho-beta-D-ribosyl)imidazole-4-carboxamido]succinate = 5-amino-1-(5-phospho-beta-D-ribosyl)imidazole-4-carboxamide + fumarate [RHEA:23920]
  N(6)-(1,2-dicarboxyethyl)-AMP = fumarate + AMP [RHEA:16853]
